Organism: Corynebacterium gallinarum. Proteins placed by automatic annotation (unreviewed entries).

Member: UDP-glucose 4-epimerase (EC 5.1.3.2). Genes: galE (H9627_07930, A0A8I0HED3)
  UDP-alpha-D-glucose = UDP-alpha-D-galactose [RHEA:22168]

Pathway: galactose metabolism (carbohydrate metabolism) in Corynebacterium gallinarum.
